# Multi-process regulation > Rop-GTPase regulatory system > GTPase interactive protein kinase (RBK/RRK)

Organism: Trifolium pratense
Source: MapMan bin assignment (PLAZA 5.0)

Genes assigned to this bin (5):
TPR.G5447, TPR.G16938, TPR.G2761, TPR.G5345, TPR.G29836

Identifier: 27.4.7
Parent bin: Multi-process regulation > Rop-GTPase regulatory system
